Pentose phosphate pathway in Caulobacter radicis

Class: Carbohydrate degradation. Proteins placed by automatic annotation (unreviewed entries).

Sub-pathway: D-ribose 5-phosphate from D-ribulose 5-phosphate (non-oxidative stage)
Step 1 of 1: ribose-5-phosphate isomerase (EC 5.3.1.6). Genes: rpiA (DDF65_16100, A0A2T9J7F0)
  aldehydo-D-ribose 5-phosphate = D-ribulose 5-phosphate [RHEA:14657]

Sub-pathway: D-glyceraldehyde 3-phosphate and beta-D-fructose 6-phosphate from D-ribose 5-phosphate and D-xylulose 5-phosphate (non-oxidative stage)
Step 2 of 3: transaldolase (EC 2.2.1.2). Genes: fsa (DDF65_20580, A0A2T9J1Q1)
  D-sedoheptulose 7-phosphate + D-glyceraldehyde 3-phosphate = D-erythrose 4-phosphate + beta-D-fructose 6-phosphate [RHEA:17053]

Sub-pathway: D-ribulose 5-phosphate from D-glucose 6-phosphate (oxidative stage)
Step 1 of 3: glucose-6-phosphate dehydrogenase (NADP(+)) (EC 1.1.1.49); glucose-6-phosphate dehydrogenase [NAD(P)(+)] (EC 1.1.1.363). Genes: zwf (DDF65_14675, A0A2T9JBA6)
  D-glucose 6-phosphate + NADP(+) = 6-phospho-D-glucono-1,5-lactone + NADPH + H(+) [RHEA:15841]
Step 2 of 3: 6-phosphogluconolactonase (EC 3.1.1.31). Genes: pgl (DDF65_14680, A0A2T9JB81)
  6-phospho-D-glucono-1,5-lactone + H2O = 6-phospho-D-gluconate + H(+) [RHEA:12556]
